# Pantothenate and CoA biosynthesis - Thiothrix subterranea
KEGG pathway tsb00770
Organism: Thiothrix subterranea (Prokaryotes > Bacteria > other Gammaproteobacteria > Thiothrix)
Genes are placed on KEGG's reference pathway by orthology. The organism may not use every step.
Class: Metabolism > Metabolism of cofactors and vitamins

## Coenzyme A biosynthesis, pantothenate => CoA (module M00120, complete in this genome)
(1) Pantothenate => D-4'-Phosphopantothenate. ATP + Pantothenate <=> ADP + D-4'-Phosphopantothenate (R03018, EC 2.7.1.33). Catalysed by type III pantothenate kinase: HMY34_04940.
(2) D-4'-Phosphopantothenate => (R)-4'-Phosphopantothenoyl-L-cysteine. CTP + D-4'-Phosphopantothenate + L-Cysteine <=> CMP + Diphosphate + (R)-4'-Phosphopantothenoyl-L-cysteine (R04231, EC 6.3.2.5). Catalysed by phosphopantothenoylcysteine decarboxylase / phosphopantothenate---cysteine ligase: coaBC (HMY34_02205).
(3) (R)-4'-Phosphopantothenoyl-L-cysteine => Pantetheine 4'-phosphate. (R)-4'-Phosphopantothenoyl-L-cysteine <=> Pantetheine 4'-phosphate + CO2 (R03269, EC 4.1.1.36). Catalysed by phosphopantothenoylcysteine decarboxylase / phosphopantothenate---cysteine ligase: coaBC.
(4) Pantetheine 4'-phosphate <=> Dephospho-CoA. ATP + Pantetheine 4'-phosphate <=> Diphosphate + Dephospho-CoA (R03035, EC 2.7.7.3). Catalysed by pantetheine-phosphate adenylyltransferase: coaD (HMY34_06855).
(5) Dephospho-CoA => CoA. ATP + Dephospho-CoA <=> ADP + CoA (R00130, EC 2.7.1.24). Catalysed by dephospho-CoA kinase: HMY34_06520.

## Pantothenate biosynthesis, valine/L-aspartate => pantothenate (module M00119, partly present)
(1) L-Valine <=> 3-Methyl-2-oxobutanoic acid. L-Valine + 2-Oxoglutarate <=> 3-Methyl-2-oxobutanoic acid + L-Glutamate (R01214, EC 2.6.1.42). Catalysed by branched-chain amino acid aminotransferase: HMY34_10595.
(2) 3-Methyl-2-oxobutanoic acid => 2-Dehydropantoate. 5,10-Methylenetetrahydrofolate + 3-Methyl-2-oxobutanoic acid + H2O <=> Tetrahydrofolate + 2-Dehydropantoate (R01226, EC 2.1.2.11). Catalysed by 3-methyl-2-oxobutanoate hydroxymethyltransferase: panB (HMY34_01550).
(3) 2-Dehydropantoate <=> (R)-Pantoate. Reaction R02472. No gene is listed for this step.
(4) New starting compound: L-Aspartate => beta-Alanine. L-Aspartate <=> beta-Alanine + CO2 (R00489, EC 4.1.1.11). Catalysed by aspartate 1-decarboxylase: HMY34_01540.
(5) (R)-Pantoate + beta-Alanine => Pantothenate. ATP + (R)-Pantoate + beta-Alanine <=> AMP + Diphosphate + Pantothenate (R02473, EC 6.3.2.1). Catalysed by pantoate--beta-alanine ligase: HMY34_01545.

## Further reactions
* Pantetheine 4'-phosphate <=> Dephospho-CoA. Dephospho-CoA + H2O <=> Pantetheine 4'-phosphate + AMP (R03036, EC 3.6.1.9). Catalysed by nucleoside triphosphate diphosphatase: mazG (HMY34_09495).
* CoA + Apo-[acyl-carrier protein] => Acyl-carrier protein + Adenosine 3',5'-bisphosphate. CoA + Apo-[acyl-carrier protein] <=> Adenosine 3',5'-bisphosphate + Acyl-carrier protein (R01625, EC 2.7.8.7). Catalysed by holo-[acyl-carrier protein] synthase: HMY34_16285.
* Pyruvate => (S)-2-Acetolactate. (S)-2-Acetolactate + CO2 <=> 2 Pyruvate (R00226, EC 2.2.1.6). Catalysed by acetolactate synthase I/II/III large subunit: HMY34_16675, ilvB (HMY34_01665); acetolactate synthase I/III small subunit: ilvN (HMY34_01660).
* (S)-2-Acetolactate => (R)-2,3-Dihydroxy-3-methylbutanoate. (R)-2,3-Dihydroxy-3-methylbutanoate + NADP+ <=> (S)-2-Acetolactate + NADPH + H+ (R04439, EC 1.1.1.86). Catalysed by ketol-acid reductoisomerase: ilvC (HMY34_01655).
* (R)-2,3-Dihydroxy-3-methylbutanoate => 3-Methyl-2-oxobutanoic acid. (R)-2,3-Dihydroxy-3-methylbutanoate <=> 3-Methyl-2-oxobutanoic acid + H2O (R04441, EC 4.2.1.9). Catalysed by dihydroxy-acid dehydratase: ilvD (HMY34_08930).
* Pantetheine => Pantetheine 4'-phosphate. ATP + Pantetheine <=> ADP + Pantetheine 4'-phosphate (R02971, EC 2.7.1.33). Catalysed by type III pantothenate kinase: HMY34_04940.
* N-((R)-Pantothenoyl)-L-cysteine => (R)-4'-Phosphopantothenoyl-L-cysteine. ATP + N-((R)-Pantothenoyl)-L-cysteine <=> ADP + (R)-4'-Phosphopantothenoyl-L-cysteine (R04391, EC 2.7.1.33). Catalysed by type III pantothenate kinase: HMY34_04940.

## Modules complete in this genome
* Valine/isoleucine biosynthesis, pyruvate => valine / 2-oxobutanoate => isoleucine (M00019)
* Coenzyme A biosynthesis, pantothenate => CoA (M00120)
